Purine metabolism in Nitrospira sp.
Subsystem of Nitrospira sp. isolate NOB03 (Dengtongchu/Genome-metabolic-model), a genome-scale metabolic model of Nitrospira sp.. It holds 9 reactions and 6 genes.
The model file names no subsystems; reactions are grouped by the subsystem or pathway that their identifiers have in BiGG, VMH, KEGG or MetaCyc, so a group may be only a fragment of its pathway.

1. DGTP:pyruvate 2-O-phosphotransferase, cytosol (AGPOP), EC 2.7.1.40
   DGDP + H+ + Phosphoenolpyruvate -> DGTP + Pyruvate  (cytosol)
   Genes: MEX5217574_1

2. Allantoin transport in via proton symport (ALLTNt2r)
   Allantoin [extracellular space] + H+ [extracellular space] -> Allantoin [cytosol] + H+ [cytosol]

3. ATAH_1
   Allantoate + H2O <-> (-)-Ureidoglycolate + Urea  (cytosol)
   Genes: MEX5218356_1

4. Deoxyguanosine kinase (DGNSK), EC 2.7.1.113, 2.7.1.145, 2.7.1.74
   ATP + Deoxyguanosine -> ADP + DGMP + H+  (cytosol)
   Genes: MEX5219638_1

5. GDPDPKE
   ATP + GTP + 6 H+ -> AMP + PppGpp  (cytosol)

6. GDTPR
   H2O + PppGpp -> 8 H+ + Phosphate + Guanosine 3',5'-bis(diphosphate)  (cytosol)
   Genes: MEX5219400_1

7. Ribosylpyrimidine nucleosidase (GNNUC), EC 3.2.2.1, 3.2.2.8
   Guanosine + H2O -> Guanine + D-Ribose  (cytosol)
   Genes: MEX5218226_1

8. Nucleoside diphosphate kinase  ATPIDP (NDPK9), EC 2.7.4.6
   ATP + IDP <-> ADP + ITP  (cytosol)
   Genes: MEX5216352_1

9. DATP:pyruvate O2-phosphotransferase Purine metabolism EC:2.7.1.40 (r0280)
   DADP + H+ + Phosphoenolpyruvate -> DATP + Pyruvate  (cytosol)
   Genes: MEX5217574_1

Genes: MEX5217574_1, MEX5218356_1, MEX5219638_1, MEX5219400_1, MEX5218226_1, MEX5216352_1